Tyrosine-protein kinase BTK with Phosphate (Proto-oncogene tyrosine-protein kinase LCK, Lck, UniProt B1H265)

Organism: Rattus norvegicus
Cofactors: Phosphate
EC: 2.7.10.2

Regulation:
Tyrosine-protein kinase SYK with Phosphate activates (+) Tyrosine-protein kinase BTK with Phosphate

Function:
Non-receptor tyrosine-protein kinase that plays an essential role in the selection and maturation of developing T-cells in the thymus and in the function of mature T-cells. Plays a key role in T-cell antigen receptor (TCR)-linked signal transduction pathways. Constitutively associated with the cytoplasmic portions of the CD4 and CD8 surface receptors. Association of the TCR with a peptide antigen-bound MHC complex facilitates the interaction of CD4 and CD8 with MHC class II and class I molecules, respectively, thereby recruiting the associated LCK protein to the vicinity of the TCR/CD3 complex. LCK then phosphorylates tyrosine residues within the immunoreceptor tyrosine-based activation motifs (ITAM) of the cytoplasmic tails of the TCR-gamma chains and CD3 subunits, initiating the TCR/CD3 signaling pathway. Once stimulated, the TCR recruits the tyrosine kinase ZAP70, that becomes phosphorylated and activated by LCK. Following this, a large number of signaling molecules are recruited, ultimately leading to lymphokine production. LCK also contributes to signaling by other receptor molecules. Associates directly with the cytoplasmic tail of CD2, which leads to hyperphosphorylation and activation of LCK. Also plays a role in the IL2 receptor-linked signaling pathway that controls the T-cell proliferative response. Binding of IL2 to its receptor results in increased activity of LCK. Is expressed at all stages of thymocyte development and is required for the regulation of maturation events that are governed by both pre-TCR and mature alpha beta TCR. Phosphorylates other substrates including RUNX3, PTK2B/PYK2, the microtubule-associated protein MAPT, RHOH or TYROBP (By similarity). Interacts with UNC119; this interaction plays a crucial role in activation of LCK (By similarity).